Organism: Sedimentitalea nanhaiensis. Proteins placed by automatic annotation (unreviewed entries).

Sub-pathway: GDP-L-fucose from GDP-alpha-D-mannose
Step 2 of 2: GDP-L-fucose synthase (EC 1.1.1.271). Genes: fcl (SAMN05216236_14114, A0A1I7E1U4)
  GDP-beta-L-fucose + NADP(+) = GDP-4-dehydro-alpha-D-rhamnose + NADPH + H(+) [RHEA:18885]

Pathway: GDP-L-fucose biosynthesis via de novo pathway (nucleotide-sugar biosynthesis) in Sedimentitalea nanhaiensis.
